# Multi-process regulation > Programmed Cell Death (PCD) system > LSD-interacting PCD regulatory protein (GILP)

Organism: Panicum hallii
Source: MapMan bin assignment (PLAZA 5.0)

Genes assigned to this bin (1):
- Pahal.1G245600

Identifier: 27.2.2
Parent bin: Multi-process regulation > Programmed Cell Death (PCD) system
